Ribosome 50S subunit in Priestia aryabhattai K13

Genome GCF_002688605.1 (Bacilli); 33 of 33 orthologous groups present.

- RplA, Ribosomal protein L1 (COG0081): CR091_RS00615 (WP_013054915.1, 231 aa)
- RplB, Ribosomal protein L2 (COG0090): CR091_RS00690 (WP_013081374.1, 276 aa)
- RplC, Ribosomal protein L3 (COG0087): CR091_RS00675 (WP_013054927.1, 209 aa)
- RplD, Ribosomal protein L4 (COG0088): CR091_RS00680 (WP_013081372.1, 207 aa)
- RplE, Ribosomal protein L5 (COG0094): CR091_RS00735 (WP_013054939.1, 179 aa)
- RplF, Ribosomal protein L6P/L9E (COG0097): CR091_RS00750 (WP_013054942.1, 179 aa)
- RplI, Ribosomal protein L9 (COG0359): CR091_RS25850 (WP_013059910.1, 149 aa)
- RplJ, Ribosomal protein L10 (COG0244): CR091_RS00620 (WP_013054916.1, 166 aa)
- RplK, Ribosomal protein L11 (COG0080): CR091_RS00610 (WP_013054914.1, 141 aa)
- RplL, Ribosomal protein L7/L12 (COG0222): CR091_RS00625 (WP_013054917.1, 120 aa)
- RplM, Ribosomal protein L13 (COG0102): CR091_RS00840 (WP_013054958.1, 145 aa)
- RplN, Ribosomal protein L14 (COG0093): CR091_RS00725 (WP_013054937.1, 122 aa)
- RplO, Ribosomal protein L15 (COG0200): CR091_RS00770 (WP_013054946.1, 146 aa)
- RplP, Ribosomal protein L16/L10AE (COG0197): CR091_RS00710 (WP_013054934.1, 144 aa)
- RplQ, Ribosomal protein L17 (COG0203): CR091_RS00815 (WP_013054953.1, 120 aa)
- RplR, Ribosomal protein L18 (COG0256): CR091_RS00755 (WP_013054943.1, 120 aa)
- RplS, Ribosomal protein L19 (COG0335): CR091_RS20540 (WP_013084808.1, 114 aa)
- RplT, Ribosomal protein L20 (COG0292): CR091_RS23240 (WP_013059425.1, 119 aa)
- RplU, Ribosomal protein L21 (COG0261): CR091_RS22785 (WP_013059337.1, 102 aa)
- RplV, Ribosomal protein L22 (COG0091): CR091_RS00700 (WP_013054932.1, 113 aa)
- RplW, Ribosomal protein L23 (COG0089): CR091_RS00685 (WP_028412664.1, 95 aa)
- RplX, Ribosomal protein L24 (COG0198): CR091_RS00730 (WP_013054938.1, 103 aa)
- RplY, Ribosomal protein L25 (general stress protein Ctc) (COG1825): CR091_RS00355 (WP_099330563.1, 209 aa)
- RpmA, Ribosomal protein L27 (COG0211): CR091_RS22775 (WP_013059335.1, 97 aa)
- RpmB, Ribosomal protein L28 (COG0227): CR091_RS20650 (WP_013058914.1, 62 aa)
- RpmC, Ribosomal protein L29 (COG0255): CR091_RS00715 (WP_013054935.1, 66 aa)
- RpmD, Ribosomal protein L30/L7E (COG1841): CR091_RS00765 (WP_013054945.1, 60 aa)
- RpmE, Ribosomal protein L31 (COG0254): CR091_RS23875 (WP_013059552.1, 81 aa), CR091_RS25370 (WP_013085477.1, 66 aa)
- RpmF, Ribosomal protein L32 (COG0333): CR091_RS20970 (WP_013058976.1, 57 aa)
- RpmG, Ribosomal protein L33 (COG0267): CR091_RS00595 (WP_013081365.1, 49 aa)
- RpmH, Ribosomal protein L34 (COG0230): CR091_RS25950 (WP_013059930.1, 44 aa)
- RpmI, Ribosomal protein L35 (COG0291): CR091_RS23245 (WP_013059426.1, 66 aa)
- RpmJ, Ribosomal protein L36 (COG0257): CR091_RS00795 (WP_003156543.1, 37 aa)
